DNA replication in Nocardioides zeae

Class: Genetic information processing. Proteins placed by automatic annotation (unreviewed entries).

Member: ribonucleoside-diphosphate reductase (EC 1.17.4.1). Genes: G3T38_03165 (A0A6P0HEW2), G3T38_03170 (A0A6P0HG98)
  a 2'-deoxyribonucleoside 5'-diphosphate + [thioredoxin]-disulfide + H2O = a ribonucleoside 5'-diphosphate + [thioredoxin]-dithiol [RHEA:23252]
